LPS lipid A biosynthesis in Halolactibacillus alkaliphilus

Class: Bacterial outer membrane biogenesis. Proteins placed by automatic annotation (unreviewed entries).

Member: glucosamine-1-phosphate N-acetyltransferase (EC 2.3.1.157); UDP-N-acetylglucosamine diphosphorylase (EC 2.7.7.23). Genes: glmU (HAL01_24670, A0A511X4Y8)
  alpha-D-glucosamine 1-phosphate + acetyl-CoA = N-acetyl-alpha-D-glucosamine 1-phosphate + CoA + H(+) [RHEA:13725]
  N-acetyl-alpha-D-glucosamine 1-phosphate + UTP + H(+) = UDP-N-acetyl-alpha-D-glucosamine + diphosphate [RHEA:13509]
